Coenzyme A biosynthesis in Streptomyces griseofuscus

Class: Cofactor biosynthesis. Proteins placed by automatic annotation (unreviewed entries).

Sub-pathway: CoA from (R)-pantothenate
Step 1 of 5: pantothenate kinase (EC 2.7.1.33). Genes: coaA (CQW44_26705, A0A3R8QDM1), coaX (CQW44_36120, A0A426RWD2)
  (R)-pantothenate + ATP = (R)-4'-phosphopantothenate + ADP + H(+) [RHEA:16373]
Step 3 of 5: phosphopantothenoylcysteine decarboxylase (EC 4.1.1.36); phosphopantothenate--cysteine ligase (CTP) (EC 6.3.2.5). Genes: coaBC (CQW44_16300, A0A3R8QAJ6)
  N-[(R)-4-phosphopantothenoyl]-L-cysteine + H(+) = (R)-4'-phosphopantetheine + CO2 [RHEA:16793]
  (R)-4'-phosphopantothenate + L-cysteine + CTP = N-[(R)-4-phosphopantothenoyl]-L-cysteine + CMP + diphosphate + H(+) [RHEA:19397]
Step 4 of 5: pantetheine-phosphate adenylyltransferase (EC 2.7.7.3). Genes: coaD (CQW44_27955, A0A426S0F8)
  (R)-4'-phosphopantetheine + ATP + H(+) = 3'-dephospho-CoA + diphosphate [RHEA:19801]
Step 5 of 5: dephospho-CoA kinase (EC 2.7.1.24). Genes: coaE (CQW44_00940, A0A426SDS0)
  3'-dephospho-CoA + ATP = ADP + CoA + H(+) [RHEA:18245]
